One subsystem of EMBL GEMs Pseudophaeobacter arcticus DSM 23566, a genome-scale metabolic model of Pseudophaeobacter arcticus DSM 23566: 3 reactions and 2 genes.
The model file names no subsystems; reactions are grouped by the subsystem or pathway that their identifiers have in BiGG, VMH, KEGG or MetaCyc, so a group may be only a fragment of its pathway.

1. B-ketoacyl synthetase (octadecanoate), EC 2.3.1.41
   Acetyl-CoA + 23 H+ + 8 Malonyl-CoA + 16 NADPH → 8 CO2 + 9 CoA + 7 H2O + 16 NADP+ + Octadecanoate (n-C18:0)  (cytosol)
   Genes: WP_027240354.1 and WP_027240641.1

2. B-ketoacyl synthetase (n-C18:1)
   Acetyl-CoA + 22 H+ + 8 Malonyl-CoA + 15 NADPH → 8 CO2 + 9 CoA + 7 H2O + 15 NADP+ + Octadecenoate (n-C18:1)  (cytosol)
   Genes: WP_027240354.1 and WP_027240641.1

3. B-ketoacyl synthetase (n-C16:1)
   Acetyl-CoA + 19 H+ + 7 Malonyl-CoA + 13 NADPH → 7 CO2 + 8 CoA + 6 H2O + Hexadecenoate (n-C16:1) + 13 NADP+  (cytosol)
   Genes: WP_027240354.1 and WP_027240641.1

Subsystem: Fatty acid synthesis